A KEGG organism pathway
Organism: Candidatus Protochlamydia naegleriophila (Prokaryotes > Bacteria > Chlamydiota > Protochlamydia)
Derived from the reference map by orthology, which does not show that the pathway is active here.

Genes
- dnaq1 (PNK_0249): DNA polymerase III epsilon chain [K02342; EC 2.7.7.7]
- dnaq3 (PNK_0702): DNA polymerase III, epsilon chain [K02342; EC 2.7.7.7]
- dnaE (PNK_1984): DNA polymerase III subunit alpha [K02337; EC 2.7.7.7]
- dnaX (PNK_1881): DNA polymerase III subunits gamma and tau [K02343; EC 2.7.7.7]
- holB (PNK_0810): DNA polymerase III, delta' subunit, holB [K02341; EC 2.7.7.7]
- PNK_0780: hypothetical protein [K02340; EC 2.7.7.7]
- dnaN (PNK_0926): DNA polymerase III subunit beta [K02338; EC 2.7.7.7]
- dnaB (PNK_2161): replicative DNA helicase DnaB [K02314; EC 5.6.2.3]
- dnaG (PNK_1493): DNA primase [K02316; EC 2.7.7.101]
- PNK_0775: putative single-stranded DNA-binding protein [K03111]
- rnhB (PNK_1391): ribonuclease HII [K03470; EC 3.1.26.4]
- rnhC (PNK_1508): ribonuclease HIII [K03471; EC 3.1.26.4]
- polA (PNK_0226): DNA polymerase I [K02335; EC 2.7.7.7]
- ligA (PNK_0867): DNA ligase [K01972; EC 6.5.1.2]

Name of this pathway: DNA replication - Candidatus Protochlamydia naegleriophila
KEGG pathway pnl03030
Class: Genetic Information Processing > Replication and repair
